Organism: Fragaria vesca
Source: MapMan bin assignment (PLAZA 5.0)

Genes assigned to this bin (4):
FvH4_6g17760, FvH4_2g39680, FvH4_1g05480, FvH4_4g14840

MapMan bin: Redox homeostasis > thiol-based redox regulation > peroxiredoxin activities > type-2 peroxiredoxin (PrxII)
Identifier: 10.4.2.4
Parent bin: Redox homeostasis > thiol-based redox regulation > peroxiredoxin activities
